A KEGG organism pathway
Organism: Papio anubis (olive baboon) (Eukaryotes > Animals > Mammals > Primates)
Genes are placed on KEGG's reference pathway by orthology. The organism may not use every step.

Genes:
* CBR1 (101016017): carbonyl reductase [NADPH] 1 [K00079; EC 1.1.1.184, 1.1.1.189, 1.1.1.197]
* NAT1 (101009542): arylamine N-acetyltransferase 1 [K00622; EC 2.3.1.5]
* 101010131: arylamine N-acetyltransferase 2 isoform X2 [K00622; EC 2.3.1.5]
* UGT1A4 (100126698): UDP-glucuronosyltransferase 1-4 precursor [K00699; EC 2.4.1.17]
* UGT1A5A (100126700): UDP glycosyl transferase 1A5A precursor [K00699; EC 2.4.1.17]
* UGT1A1 (100126701): UDP-glucuronosyltransferase 1-1 precursor [K00699; EC 2.4.1.17]
* UGT1A6 (100126702): UDP-glucuronosyltransferase 1-6 [K00699; EC 2.4.1.17]
* UGT1A9 (100126703): UDP-glucuronosyltransferase 1-9 precursor [K00699; EC 2.4.1.17]
* UGT1A7 (100126705): UDP-glucuronosyltransferase 1-7 precursor [K00699; EC 2.4.1.17]
* UGT1A5B (100126761): UDP glycosyl transferase 1A5B precursor [K00699; EC 2.4.1.17]
* UGT1A10B (100126762): UDP glycosyl transferase 1A10B precursor [K00699; EC 2.4.1.17]
* UGT2B39 (100337517): UDP-glucuronosyltransferase 2B39 precursor [K00699; EC 2.4.1.17]
* UGT2B42 (100337521): UDP-glucuronosyltransferase 2B42 precursor [K00699; EC 2.4.1.17]
* UGT2B15 (100337522): UDP-glucuronosyltransferase 2B15 precursor [K00699; EC 2.4.1.17]
* UGT2B44 (100337523): UDP-glucuronosyltransferase 2B44 precursor [K00699; EC 2.4.1.17]
* UGT2B45 (100337524): UDP-glucuronosyltransferase 2B45 precursor [K00699; EC 2.4.1.17]
* 101010645: LOW QUALITY PROTEIN: UDP-glucuronosyltransferase 1-3 [K00699; EC 2.4.1.17]
* 101017012: UDP-glucuronosyltransferase 2A2 isoform X2 [K00699; EC 2.4.1.17]
* UGT2B4 (101019271): UDP-glucuronosyltransferase 2B30 isoform X1 [K00699; EC 2.4.1.17]
* UGT2A3 (101020325): UDP-glucuronosyltransferase 2A3 [K00699; EC 2.4.1.17]
* 100997115: glutathione S-transferase Mu 5 isoform X2 [K00799; EC 2.5.1.18]
* MGST2 (101001165): microsomal glutathione S-transferase 2 isoform X2 [K00799; EC 2.5.1.18]
* 101001730: glutathione S-transferase A3 isoform X1 [K00799; EC 2.5.1.18]
* GSTA4 (101003128): glutathione S-transferase A4 [K00799; EC 2.5.1.18]
* 101005127: glutathione S-transferase A5 [K00799; EC 2.5.1.18]
* GSTO1 (101008775): glutathione S-transferase omega-1 [K00799; EC 2.5.1.18]
* GSTO2 (101009553): glutathione S-transferase omega-2 isoform X1 [K00799; EC 2.5.1.18]
* GSTM4 (101012891): glutathione S-transferase Mu 1 isoform X1 [K00799; EC 2.5.1.18]
* 101013512: glutathione S-transferase Mu 2 isoform X1 [K00799; EC 2.5.1.18]
* GSTM3 (101014811): glutathione S-transferase Mu 3 isoform X2 [K00799; EC 2.5.1.18]
* 101015137: glutathione S-transferase theta-4 [K00799; EC 2.5.1.18]
* 101015487: glutathione S-transferase theta-2B [K00799; EC 2.5.1.18]
* 101016081: glutathione S-transferase theta-1 isoform X1 [K00799; EC 2.5.1.18]
* 101016449: glutathione S-transferase theta-4-like isoform X1 [K00799; EC 2.5.1.18]
* MGST3 (101016734): microsomal glutathione S-transferase 3 isoform X2 [K00799; EC 2.5.1.18]
* MGST1 (101022006): microsomal glutathione S-transferase 1 [K00799; EC 2.5.1.18]
* 103883727: glutathione S-transferase alpha-4-like [K00799; EC 2.5.1.18]
* 116273173: microsomal glutathione S-transferase 3-like [K00799; EC 2.5.1.18]
* 101009759: sulfotransferase 1A3 [K01014; EC 2.8.2.1]
* 101010112: LOW QUALITY PROTEIN: sulfotransferase 1A1 [K01014; EC 2.8.2.1]
* EPHX1 (101012773): epoxide hydrolase 1 [K01253; EC 3.3.2.9]
* HPGDS (101004192): hematopoietic prostaglandin D synthase [K04097; EC 5.3.99.2, 2.5.1.18]
* CYP1A1 (101001307): cytochrome P450 1A1 [K07408; EC 1.14.14.1]
* CYP1A2 (101002117): cytochrome P450 1A2 [K07409; EC 1.14.14.1]
* CYP1B1 (101014578): cytochrome P450 1B1 isoform X2 [K07410; EC 1.14.14.1]
* CYP2C76v2 (101012275): cytochrome P450 2C3-like [K07413; EC 1.14.14.1]
* CYP2C76 (101026117): LOW QUALITY PROTEIN: cytochrome P450 2C31-like [K07413; EC 1.14.14.1]
* SULT2A1 (101000955): bile salt sulfotransferase [K11822; EC 2.8.2.14]
* PTGS2 (101025796): prostaglandin G/H synthase 2 [K11987; EC 1.14.99.1]
* GSTK1 (101006611): glutathione S-transferase kappa 1 isoform X1 [K13299; EC 2.5.1.18]
* HSD11B1 (101003905): corticosteroid 11-beta-dehydrogenase isozyme 1 [K15680; EC 1.1.1.146]
* HSD11B1L (101021359): hydroxysteroid 11-beta-dehydrogenase 1-like protein isoform X5 [K15680; EC 1.1.1.146]
* CYP2A24 (101000609): cytochrome P450 2A13 [K17685; EC 1.14.14.1]
* CYP2G2 (101001634): LOW QUALITY PROTEIN: cytochrome P450 2A13 [K17685; EC 1.14.14.1]
* CYP2A13 (101001995): cytochrome P450 2A13 [K17685; EC 1.14.14.1]
* CYP3A4 (101026757): cytochrome P450 3A8 isoform X1 [K17689; EC 1.14.13.32, 1.14.14.55, 1.14.14.56, 1.14.14.57, 1.14.14.73, 1.14.14.-]
* CYP3A5 (100997418): cytochrome P450 3A5 [K17690; EC 1.14.14.1]
* CYP3A7 (100997059): cytochrome P450 3A7 isoform X1 [K17691; EC 1.14.14.1]
* CYP3A43 (101005341): cytochrome P450 3A43 isoform X1 [K17692; EC 1.14.14.1]
* CYP2C8 (101022842): cytochrome P450 2C20 [K17718; EC 1.14.14.1]
* CYP2C93 (101023648): cytochrome P450 2C20-like [K17718; EC 1.14.14.1]
* 100997824: cytochrome P450 2C9 [K17719; EC 1.14.14.51, 1.14.14.52, 1.14.14.53, 1.14.14.-]
* 101012978: cytochrome P450 2C9-like isoform X1 [K17719; EC 1.14.14.51, 1.14.14.52, 1.14.14.53, 1.14.14.-]
* 101021773: cytochrome P450 2C18 [K17720; EC 1.14.14.1]
* GSTP1 (101008213): glutathione S-transferase P [K23790; EC 2.5.1.18]

The pathway described above: Chemical carcinogenesis - DNA adducts - Papio anubis (olive baboon)
KEGG pathway panu05204
Class: Human Diseases > Cancer: overview
